Menaquinone biosynthesis in Sulfitobacter guttiformis

Class: Quinol/quinone metabolism. Proteins placed by automatic annotation (unreviewed entries).

Sub-pathway: menaquinol from 1,4-dihydroxy-2-naphthoate
Step 2 of 2: demethylmenaquinone methyltransferase (EC 2.1.1.163); 2-methoxy-6-polyprenyl-1,4-benzoquinol methylase (EC 2.1.1.201). Genes: ubiE (C8N30_1680, A0A420DS62)
  a 2-demethylmenaquinol + S-adenosyl-L-methionine = a menaquinol + S-adenosyl-L-homocysteine + H(+) [RHEA:42640]
  a 2-methoxy-6-(all-trans-polyprenyl)benzene-1,4-diol + S-adenosyl-L-methionine = a 5-methoxy-2-methyl-3-(all-trans-polyprenyl)benzene-1,4-diol + S-adenosyl-L-homocysteine + H(+) [RHEA:28286]
